(R)-pantothenate biosynthesis in Paranoxybacillus vitaminiphilus

Class: Cofactor biosynthesis. Proteins placed by automatic annotation (unreviewed entries).

Sub-pathway: (R)-pantoate from 3-methyl-2-oxobutanoate
Step 1 of 2: 3-methyl-2-oxobutanoate hydroxymethyltransferase (EC 2.1.2.11). Genes: panB (B0I26_102120, A0A327YNM4)
  (6R)-5,10-methylene-5,6,7,8-tetrahydrofolate + 3-methyl-2-oxobutanoate + H2O = 2-dehydropantoate + (6S)-5,6,7,8-tetrahydrofolate [RHEA:11824]
Step 2 of 2: 2-dehydropantoate 2-reductase (EC 1.1.1.169). Genes: B0I26_10659 (A0A327YH00), B0I26_101217 (A0A327YRT9)
  (R)-pantoate + NADP(+) = 2-dehydropantoate + NADPH + H(+) [RHEA:16233]

Sub-pathway: beta-alanine from L-aspartate
Step 1 of 1: aspartate 1-decarboxylase (EC 4.1.1.11). Genes: panD (B0I26_102118, A0A327YMJ3)
  L-aspartate + H(+) = beta-alanine + CO2 [RHEA:19497]

Sub-pathway: (R)-pantothenate from (R)-pantoate and beta-alanine
Step 1 of 1: pantoate--beta-alanine ligase (AMP-forming) (EC 6.3.2.1). Genes: panC (B0I26_102119, A0A327YNP2)
  (R)-pantoate + beta-alanine + ATP = (R)-pantothenate + AMP + diphosphate + H(+) [RHEA:10912]
